FAD biosynthesis in Streptococcus minor

Class: Cofactor biosynthesis. Proteins placed by automatic annotation (unreviewed entries).

Sub-pathway: FAD from FMN
Step 1 of 1: FAD synthase (EC 2.7.7.2); riboflavin kinase (EC 2.7.1.26). Genes: EII38_01605 (A0A3P1VFI0)
  FMN + ATP + H(+) = FAD + diphosphate [RHEA:17237]
  riboflavin + ATP = FMN + ADP + H(+) [RHEA:14357]
